Organism: Vanilla planifolia
Source: MapMan bin assignment (PLAZA 5.0)

Genes assigned to this bin (1):
- HPP92_019468

MapMan bin: Cell cycle organisation > cytokinesis > preprophase microtubule organization > TON1-TRM-PP2A (TTP) preprophase band formation complex > component TRM
Identifier: 13.4.1.2.2
Parent bin: Cell cycle organisation > cytokinesis > preprophase microtubule organization > TON1-TRM-PP2A (TTP) preprophase band formation complex
